EMBL GEMs Pantoea septica LMG 5345, a genome-scale metabolic model of Pantoea septica LMG 5345: subsystems with one or two reactions
The model file names no subsystems; reactions are grouped by the subsystem or pathway that their identifiers have in BiGG, VMH, KEGG or MetaCyc, so a group may be only a fragment of its pathway.

Urea cycle and metabolism of amino groups
1. 4-Aminobutyraldehyde:NAD+ oxidoreductase, EC 1.2.1.3
   4-Aminobutanal + H2O + NADP+ => 4-Aminobutanoate + 2 H+ + NADPH  (cytosol)
   Genes: WP_084885976.1

Fatty Acid Degradation
1. Acyl-CoA dehydrogenase (hexanoyl-CoA), EC 1.3.1.44
   H+ + Trans-Hex-2-enoyl-CoA + NADH => Hexanoyl-CoA (n-C6:0CoA) + NAD+  (cytosol)
   Genes: WP_084885002.1
2. Fatty acid  CoA ligase  tetradecanoate
   ATP + CoA + Tetradecanoate (n-C14:0) => AMP + Diphosphate + Tetradecanoyl-CoA (n-C14:0CoA)  (cytosol)
   Genes: WP_084886043.1

Vitamins and Cofactor Biosynthesis
1. Acyl Carrier Protein Synthase, EC 3.6.1.-
   CoA + H2O => 2 H+ + Pantetheine 4'-phosphate + Adenosine 3',5'-bisphosphate  (cytosol)
   Genes: WP_084883745.1

Redox Metabolism
1. Aldehyde dehydrogenase  formaldehyde  NAD, EC 1.2.1.46
   Formaldehyde + H2O + NAD+ => Formate + 2 H+ + NADH  (cytosol)
   Genes: FX113_RS04470 [WP_033793196_1] or WP_084886213.1

ARG transport
1. Arginine/ornithine antiporter
   Ornithine [cytosol] + L-Arginine [extracellular space] <=> L-Arginine [cytosol] + Ornithine [extracellular space]
   Genes: WP_033790123.1

Glycine, serine and threonine metabolism
1. Betaine-aldehyde dehydrogenase, EC 1.2.1.8
   Betaine aldehyde + H2O + NAD+ => Glycine betaine + 2 H+ + NADH  (cytosol)
   Genes: WP_084883208.1

Alternate Carbon and Nitrogen source, Amines and Polyamines Metabolism
1. Betaine-aldehyde dehydrogenase, EC 1.2.1.8
   Betaine aldehyde + H2O + NADP+ => Glycine betaine + 2 H+ + NADPH  (cytosol)
   Genes: WP_084883208.1

Cellulose Metabolism
1. Cellobiose phosphorylase, EC 2.4.1.20
   Phosphate + Cellobiose <=> D-Glucose 1-phosphate + D-Glucose  (cytosol)

Other Amino Acid Metabolism
1. Choline dehydrogenase, EC 1.1.1.1
   Choline + NAD+ => Betaine aldehyde + H+ + NADH  (cytosol)
   Genes: WP_084882033.1 or WP_084883694.1

Other function
1. Choline dehydrogenase  FAD dependent, EC 1.1.99.1
   Choline + FAD => Betaine aldehyde + FADH2  (cytosol)
   Genes: WP_084882006.1

Nucleotides
1. Adenylate kinase
   CMP + CTP <=> 2 CDP  (cytosol)
   Genes: WP_033788836.1
2. Adenylate kinase
   CTP + DCMP <=> CDP + DCDP  (cytosol)
   Genes: WP_033788836.1

Nucleotide Metabolism
1. CTP synthase  NH3, EC 6.3.4.2
   ATP + Ammonium + UTP => ADP + CTP + 2 H+ + Phosphate  (cytosol)
   Genes: WP_084885665.1
2. 5-Methylcytosine aminohydrolase, EC 3.5.4.1
   H+ + H2O + 5-Methylcytosine <=> Ammonium + Thymine  (cytosol)
   Genes: WP_084885909.1

Amino acids and related molecules
1. D alanyl aminopeptidase, EC 3.4.13.22
   D-Alanyl-D-alanine + H2O => 2 D-Alanine  (extracellular space)
   Genes: WP_084882273.1
2. Tryptophanase  L cysteine, EC 4.4.1.1, 4.4.1.28, 4.4.1.8
   L-Cysteine + H2O => H+ + Hydrogen sulfide + Ammonium + Pyruvate  (cytosol)
   Genes: WP_033793533.1

Secondary transporters
1. 2-dehydro-3-deoxy-D-gluconate transport via proton symport, reversible
   2-Dehydro-3-deoxy-D-gluconate [extracellular space] + H+ [extracellular space] <=> 2-Dehydro-3-deoxy-D-gluconate [cytosol] + H+ [cytosol]
   Genes: WP_084883654.1
2. D sorbitol transport in via proton symport
   H+ [extracellular space] + D-Sorbitol [extracellular space] => H+ [cytosol] + D-Sorbitol [cytosol]
   Genes: WP_084881999.1

Aromatic Compounds Degradation, B Ketoadipate pathway
1. Dehydroshikimate dehydratase, EC 4.2.1.118
   3-Dehydroshikimate => H2O + 3,4-Dihydroxybenzoate  (cytosol)
   Genes: WP_084882259.1

Methane metabolism
1. Formate dehydrogenase, EC 1.2.1.2
   Formate + NAD+ => CO2 + NADH  (cytosol)
   Genes: WP_084883646.1 and WP_084884249.1

Energy Metabolism
1. Quinon:iron(III) oxidoreductase
   2 Fe3+ [extracellular space] + Ubiquinol [cytosol] => 2 Fe2+ [extracellular space] + 2 H+ [extracellular space] + Ubiquinone [cytosol]

Iron uptake and metabolism
1. Flavodoxin reductase (NADPH)
   2 Flavodoxin semi oxidized + NADPH => 2 Flavodoxin reduced + H+ + NADP+  (cytosol)
   Genes: (fldA [WP_033751762_1] and WP_033792842.1) or (WP_033792096.1 and WP_033792842.1)

Membrane bioenergetics
1. FMN reductase  NADPH dependent
   FMN + H+ + NADPH => NADP+ + Flavin mononucleotide reduced  (cytosol)
   Genes: WP_084884798.1

Photosynthesis
1. Ferredoxin---NADP+ reductase, EC 1.18.1.2
   H+ + NADP+ + 2 Reduced ferredoxin <=> NADPH + 2 Oxidized ferredoxin  (cytosol)

Glycolysis
1. GADktpp, EC 1.1.99.3
   FAD [cytosol] + D-Gluconate [periplasm] <=> FADH2 [cytosol] + 2-Dehydro-D-gluconate [periplasm]
   Genes: WP_033791498.1 and WP_084884922.1

Central Metabolism
1. Gamma-hydroxybutyrate dehydrogenase (NADPH), EC 1.1.1.-, 1.1.1.
   H+ + NADPH + Succinic semialdehyde <=> Gamma-hydroxybutyrate + NADP+  (cytosol)
   Genes: WP_084882048.1
2. Inositol 2-dehydrogenase, EC 1.1.1.18
   Myo-Inositol + NAD+ => H+ + NADH + 2-Inosose  (cytosol)
   Genes: WP_033791475.1 or WP_033792662.1 or WP_084884952.1

Putative Transporters
1. D-glucarate transport via proton symport, reversible
   D-Glucarate [extracellular space] + H+ [extracellular space] <=> D-Glucarate [cytosol] + H+ [cytosol]
   Genes: WP_084882249.1 or WP_084885039.1

Glyoxylate and dicarboxylate metabolism
1. Glycolate oxidase, EC 1.1.3.15
   Glycolate + O2 => Glyoxylate + Hydrogen peroxide  (cytosol)
   Genes: WP_084886082.1
2. Glyoxylate oxidase
   Glyoxylate + H2O + NAD+ => 2 H+ + NADH + Oxalate  (cytosol)
   Genes: WP_084885976.1 or WP_084886213.1

Calvin cycle/Pentose phosphate pathway
1. Glyoxalase I; Ni-dependent, EC 4.4.1.5
   (R)-S-Lactoylglutathione <=> Reduced glutathione + Methylglyoxal  (cytosol)
   Genes: gloA [WP_033747448_1]

Purine metabolism
1. Gnnuc, EC 3.2.2.8
   Guanosine + H2O => Guanine + D-Ribose  (cytosol)
   Genes: WP_084882260.1

Glutathione metabolism
1. Glutathione peridoxase, EC 1.11.1.9
   2 Reduced glutathione + Hydrogen peroxide => Oxidized glutathione + 2 H2O  (cytosol)
   Genes: WP_084885609.1 or WP_084886073.1

Butanoate metabolism
1. HCO3 equilibration reaction, EC 4.2.1.1
   CO2 + H2O <=> H+ + Bicarbonate  (cytosol)
   Genes: FX113_RS09170 [WP_033751938_1] or WP_084881856.1 or WP_084883502.1 or WP_084883507.1 (can also be spontaneous)

Tyrosine metabolism
1. 2-hydroxyhepta-2,4-diene-1,7-dioate isomerase
   2-Hydroxyhepta-2-4-dienedioate <=> 2-Oxohept-3-ene-1,7-dioate  (cytosol)
   Genes: WP_033791216.1 or WP_084882272.1
2. 2-oxo-hept-3-ene-1,7-dioate hydratase, EC 4.2.1.-
   H2O + 2-Oxohept-3-ene-1,7-dioate => 2,4-Dihydroxyhept-2-enedioate  (cytosol)

Polyprenyl Metabolism
1. 2C-methyl-D-erythritol 2,4 cyclodiphosphate dehydratase
   2-C-methyl-D-erythritol 2,4-cyclodiphosphate + H+ => 1-hydroxy-2-methyl-2-(E)-butenyl 4-diphosphate + H2O  (cytosol)
   Genes: ispG [WP_033753912_1]

Inositol phosphate metabolism
1. Myo Inositol 1 phosphate synthase, EC 5.5.1.4
   D-Glucose 6-phosphate => 1D-myo-Inositol 1-phosphate  (cytosol)

1 2 Propanediol Catabolism
1. Methylmalonate-semialdehyde dehydrogenase (propanol), EC 1.2.1.87
   CoA + NAD+ + Propanal <=> H+ + NADH + Propanoyl-CoA  (cytosol)

Inositol Metabolism
1. Methylmalonate-semialdehyde dehydrogenase (malonic semialdehyde), EC 1.2.1.27
   CoA + Malonate semialdehyde + NAD+ => Acetyl-CoA + CO2 + NADH  (cytosol)
   Genes: FX113_RS01800 [WP_033753257_1]

Oxidoreduction of electron transfer metabolites
1. NADH dehydrogenase (ubiquinone-8 & 3.5 protons), EC 1.6.5.3
   4.5 H+ [cytosol] + NADH [cytosol] + Ubiquinone-8 [cytosol] => NAD+ [cytosol] + Ubiquinol-8 [cytosol] + 3.5 H+ [extracellular space]
   Genes: nuoK [WP_003854236_1] and nuoM [WP_033750456_1] and nuoJ [WP_033750465_1] and nuoE [WP_033750480_1] and FX113_RS16060 [WP_033750488_1] and FX113_RS16065 [WP_033750490_1] and WP_033791636.1 and WP_033791639.1 and WP_084883755.1 and WP_084883758.1 and WP_084886102.1 and WP_084886104.1 and WP_084886106.1
2. Succinyl-coA reductase (NADPH), EC 1.2.1.76
   H+ + NADPH + Succinyl-CoA <=> CoA + NADP+ + Succinic semialdehyde  (cytosol)
   Genes: WP_084883204.1

Other
1. Ammomnium proton dissociation
   H+ + Ammonia <=> Ammonium  (cytosol)
   Genes: none (spontaneous)

Biomass and maintenance functions
1. Nucleoside-triphosphatase (ATP), EC 3.6.4.9
   ATP + H2O => ADP + H+ + Phosphate  (cytosol)
   Genes: ftsH [WP_033749306_1] or WP_033792360.1 or WP_033793446.1
2. ATP maintenance requirement, EC 3.6.1.15, 3.6.1.3, 3.6.1.5
   ATP + H2O => ADP + H+ + Phosphate  (cytosol)
   Genes: none (spontaneous)

Pyrimidine metabolism
1. Nucleoside-triphosphatase (UTP), EC 3.6.1.5
   H2O + UTP => H+ + Phosphate + UDP  (cytosol)
   Genes: WP_084882794.1
2. Uridine kinase (ITP:Uridine), EC 2.7.1.48
   ITP + Uridine => H+ + IDP + UMP  (cytosol)
   Genes: WP_084886169.1

Nitrite metabolism
1. NTRARz
   Nitrate + Reduced thioredoxin => H2O + Nitrite + Oxidized thioredoxin  (cytosol)
   Genes: ahpC [WP_033750273_1]

ORN transport
1. Ornithine transport via ABC system, EC 3.6.3.21
   ATP [cytosol] + H2O [cytosol] + Ornithine [extracellular space] => ADP [cytosol] + H+ [cytosol] + Ornithine [cytosol] + Phosphate [cytosol]
   Genes: WP_033791655.1 and WP_033791656.1 and WP_033791657.1 and WP_084882505.1

Amino Acid Metabolism
1. Ornithine transacetylase, EC 2.3.1.35
   N2-Acetyl-L-ornithine + L-Glutamate <=> N-Acetyl-L-glutamate + Ornithine  (cytosol)
   Genes: WP_084885653.1
2. Phosphoserine:homoserine phosphotransferase
   L-Homoserine + O-Phospho-L-serine => O-Phospho-L-homoserine + L-Serine  (cytosol)
   Genes: WP_033792598.1

Photorespiration/Glyoxylate Degredation
1. Oxalate decarboxylase, EC 4.1.1.2
   H+ + Oxalate => CO2 + Formate  (cytosol)
   Genes: WP_084886018.1

Respiration
1. Polyphosphate kinase
   ATP + Diphosphate => ADP + Inorganic triphosphate  (cytosol)
   Genes: WP_084885090.1
2. Polyphosphate kinase
   ATP + Phosphate => ADP + Diphosphate  (cytosol)
   Genes: WP_084885090.1

Vitamin B6 metabolism
1. Pyridoxine oxidase, EC 1.4.3.5
   O2 + Pyridoxine => Hydrogen peroxide + Pyridoxal  (cytosol)
   Genes: WP_084883045.1

Raffinose Metabolism
1. Raffinose hydrolyzing enzyme, EC 3.2.1.26
   H2O + Raffinose => D-Fructose + Melibiose  (cytosol)
   Genes: WP_084885410.1

Alternate Carbon source
1. Raffinose hydrolase, EC 3.2.1.26
   H2O + Raffinose => D-Fructose + Melibiose  (periplasm)

Pentose and glucuronate interconversions
1. Ribitol transport in via proton symporter
   H+ [extracellular space] + Ribitol [extracellular space] => H+ [cytosol] + Ribitol [cytosol]
   Genes: WP_033791651.1
2. Ribitol dehydrogenase, EC 1.1.1.56
   NAD+ + Ribitol <=> H+ + NADH + D-Ribulose  (cytosol)
   Genes: WP_033789002.1

Fructose and mannose metabolism
1. L-rhamnose transport via proton symport
   H+ [extracellular space] + L-Rhamnose [extracellular space] => H+ [cytosol] + L-Rhamnose [cytosol]
   Genes: WP_033790088.1
2. D sorbitol dehydrogenase  D fructose producing, EC 1.1.1.15
   NAD+ + D-Sorbitol => D-Fructose + H+ + NADH  (cytosol)
   Genes: WP_084886230.1

SUCC transport
1. Succinate transport via ABC system
   ATP [cytosol] + H2O [cytosol] + Succinate [extracellular space] => ADP [cytosol] + H+ [cytosol] + Phosphate [cytosol] + Succinate [cytosol]
   Genes: WP_084883372.1

Cofactor and Prosthetic Group Metabolism
1. Hydrogen peroxide reductase (thioredoxin), EC 1.11.1.16
   Hydrogen peroxide + Reduced thioredoxin => 2 H2O + Oxidized thioredoxin  (cytosol)
   Genes: WP_084886073.1 or (bcp [WP_033753813_1] and trxA [WP_033754540_1]) or (bcp [WP_033753813_1] and WP_084885997.1)

Thiamine metabolism
1. Thiaminase, EC 3.5.99.2
   H2O + Thiamin => 4-Amino-5-hydroxymethyl-2-methylpyrimidine + 4-Methyl-5-(2-hydroxyethyl)-thiazole + H+  (cytosol)

Starch and sucrose metabolism
1. Alpha,alpha-trehalase, EC 3.2.1.28
   H2O + Trehalose => 2 D-Glucose  (extracellular space)
   Genes: WP_084881882.1

Tryptophan metabolism
1. Tryptophan transaminase, EC 2.6.1.27
   2-Oxoglutarate + L-Tryptophan <=> L-Glutamate + Indolepyruvate  (cytosol)
   Genes: gsiC [WP_033751407_1] or WP_084882280.1 or WP_084882977.1 or WP_084885072.1 or WP_084885945.1

Nucleotides and nucleic acids
1. Uricase, EC 1.7.3.3
   2 H2O + O2 + Urate => Allantoin + CO2 + Hydrogen peroxide  (cytosol)
   Genes: uraH [WP_033752858_1] and WP_033788658.1 and WP_033790047.1 and WP_084886001.1